(R)-pantothenate biosynthesis in Parasulfuritortus cantonensis

Class: Cofactor biosynthesis. Proteins placed by automatic annotation (unreviewed entries).

Sub-pathway: beta-alanine from L-aspartate
Step 1 of 1: aspartate 1-decarboxylase (EC 4.1.1.11). Genes: panD (EZJ19_07170, A0A4R1BE57)
  L-aspartate + H(+) = beta-alanine + CO2 [RHEA:19497]
